Fatty acid metabolism in Aramus guarauna

Class: Lipid metabolism. Proteins placed by automatic annotation (unreviewed entries).

Member: palmitoyl-CoA hydrolase (EC 3.1.2.2). Genes: Acot11 (ARAGUA_R10966, A0A7L1SMU4)
  hexadecanoyl-CoA + H2O = hexadecanoate + CoA + H(+) [RHEA:16645]
  tetradecanoyl-CoA + H2O = tetradecanoate + CoA + H(+) [RHEA:40119]
  dodecanoyl-CoA + H2O = dodecanoate + CoA + H(+) [RHEA:30135]
  butanoyl-CoA + H2O = butanoate + CoA + H(+) [RHEA:40111]
Member. Genes: Acot12 (ARAGUA_R08537, A0A7L1T0T3)
  butanoyl-CoA + H2O = butanoate + CoA + H(+) [RHEA:40111]
Other members. Genes: Tmem189 (ARAGUA_R06670, A0A7L1T0W7)
